Malonyl-CoA biosynthesis in Olea europaea

Class: Lipid metabolism. Proteins placed by automatic annotation (unreviewed entries).

Sub-pathway: malonyl-CoA from acetyl-CoA
Step 1 of 1: acetyl-CoA carboxytransferase (EC 2.1.3.15). Genes: accD (E3TJP4)
  N(6)-carboxybiotinyl-L-lysyl-[protein] + acetyl-CoA = N(6)-biotinyl-L-lysyl-[protein] + malonyl-CoA [RHEA:54728]
